L-leucine biosynthesis in Anabaenopsis circularis NIES-21

Class: Amino-acid biosynthesis. Proteins placed by automatic annotation (unreviewed entries).

Sub-pathway: L-leucine from 3-methyl-2-oxobutanoate
Step 1 of 4: 2-isopropylmalate synthase (EC 2.3.3.13). Genes: leuA (NIES21_21160, A0A1Z4GFJ5), leuA (NIES21_23110, A0A1Z4GG56)
  3-methyl-2-oxobutanoate + acetyl-CoA + H2O = (2S)-2-isopropylmalate + CoA + H(+) [RHEA:21524]
Step 2 of 4: 3-isopropylmalate dehydratase (EC 4.2.1.33). Genes: NIES21_03970 (A0A1Z4GAV3), leuC (NIES21_03960, A0A1Z4GAY8)
  (2R,3S)-3-isopropylmalate = (2S)-2-isopropylmalate [RHEA:32287]
Step 3 of 4: 3-isopropylmalate dehydrogenase (EC 1.1.1.85). Genes: leuB (NIES21_41480, A0A1Z4GLE5)
  (2R,3S)-3-isopropylmalate + NAD(+) = 4-methyl-2-oxopentanoate + CO2 + NADH [RHEA:32271]
